Gut microbiome atlas model msp_0931: Propanoate metabolism
Organism: unclassified Clostridiales 5 (metagenomic species pangenome msp_0931)
7 reactions.
The model file names no subsystems; reactions are grouped by the subsystem or pathway that their identifiers have in BiGG, VMH, KEGG or MetaCyc, so a group may be only a fragment of its pathway.

reaction | equation | compartment | EC | gene rule | PMID
acetyl-CoA:phosphate acetyltransferase | Phosphate + H+ + Propionyl-CoA <-> CoA + Propionyl phosphate | cytosol | 2.3.1.8 | - | -
ATP:acetate phosphotransferase | ADP + Propionyl phosphate -> ATP + H+ + Propionate | cytosol | 2.7.2.1, 2.7.2.15 | - | -
2-Hydroxybutyrate:NAD+ oxidoreductase | NADH + H+ + 2-Oxobutyrate -> NAD + 2-Hydroxybutyrate | cytosol | 1.1.1.27 | - | -
Glycerone-phosphate phospho-lyase | Glycerone-phosphate -> Phosphate + H+ + 2-Oxopropanal | cytosol | 4.2.3.3 | - | -
Propane-1,2-diol:NAD+ oxidoreductase | NADH + H+ + L-Lactaldehyde -> NAD + 1,2-Propanediol | cytosol | 1.1.1.77 | - | -
Propane-1,3-diol:NAD+ 1-oxidoreductase | NADH + H+ + Propanal -> NAD + Optal | cytosol | 1.1.1.202 | - | -
Propanoyl-CoA:(acceptor) 2,3-oxidoreductase | Propionyl-CoA + Electron-transferring flavoprotein <-> Acrylyl-CoA + Reduced electron-transferring flavoprotein | cytosol | 1.3.99.3 | - | -